Pathway: Nitrotoluene degradation - Pectobacterium wasabiae
KEGG pathway pws00633
Organism: Pectobacterium wasabiae (Prokaryotes > Bacteria > Enterobacteria > Pectobacterium)
The steps and any description are KEGG's general ones. This genome's genes are matched to them by orthology.
Class: Metabolism > Xenobiotics biodegradation and metabolism

## Reactions
  Trinitrotoluene => 4-Hydroxylamino-2,6-dinitrotoluene. Trinitrotoluene + 2 NADPH + 2 H+ <=> 4-Hydroxylamino-2,6-dinitrotoluene + 2 NADP+ + H2O (R08014, EC 1.-.-.-). Catalysed by nitroreductase: A7983_17055.
  Trinitrotoluene => 4-Hydroxylamino-2,6-dinitrotoluene. Trinitrotoluene + 2 NADH + 2 H+ <=> 4-Hydroxylamino-2,6-dinitrotoluene + 2 NAD+ + H2O (R08017, EC 1.-.-.-). Catalysed by nitroreductase: A7983_17055.
  Trinitrotoluene => 2-Hydroxylamino-4,6-dinitrotoluene. Trinitrotoluene + 2 NADH + 2 H+ <=> 2-Hydroxylamino-4,6-dinitrotoluene + 2 NAD+ + H2O (R08042, EC 1.-.-.-). Catalysed by nitroreductase: A7983_17055.
